MapMan bin: Coenzyme metabolism > coenzyme A biosynthesis > phosphopantetheine adenylyl transferase
Species: Calamus simplicifolius
Database: MapMan bin assignment (PLAZA 5.0)
Identifier: 7.4.5
Parent bin: Coenzyme metabolism > coenzyme A biosynthesis

Genes assigned to this bin (1):
- CALSI_Maker00022735
